Cell cycle organisation > cytokinesis > phragmoplast microtubule organization > protein kinase (RUK)
Vanilla planifolia, MapMan bin assignment (PLAZA 5.0)

Identifier: 13.4.3.3
Parent bin: Cell cycle organisation > cytokinesis > phragmoplast microtubule organization

Genes assigned to this bin (1):
- HPP92_025279
